Pathway: Streptomycin biosynthesis - Methanoregula boonei
KEGG pathway mbn00521
Organism: Methanoregula boonei (Prokaryotes > Archaea > Methanobacteriota > Methanoregula)
Genes are placed on KEGG's reference pathway by orthology. The organism may not use every step.
Class: Metabolism > Biosynthesis of other secondary metabolites

Streptomycin is an aminocyclitol-aminoglycoside antibiotic produced by Streptomyces griseus. Streptomycin consists of aminocyclitol (streptidine), 6-deoxyhexose (streptose), and N-methyl-L-glucosamine moieties, which are formed by independent biosynthetic pathways. All of the moieties are derived from D-glucose. The streptidine moiety is synthesized via myo-inositol, which is then oxidized at C-1 and transaminated to give scyllo-inosamine. After phosphorylation, the compound is transamidinated by arginine. The same procedure is repeated at the C-3 position. The streptose moiety is made from D-glucose via a dTDP-glucose pathway. The exact biosynthetic route for the N-methyl-L-glucosamine moiety is unknown, though the biosynthetic gene cluster have been proposed.

dTDP-L-Rha biosynthesis, Glc-1P => dTDP-L-Rha (module M00793, complete in this genome):
1) D-Glucose 1-phosphate => dTDP-glucose. dTTP + D-Glucose 1-phosphate <=> Diphosphate + dTDP-glucose (R02328, EC 2.7.7.24). Catalysed by glucose-1-phosphate thymidylyltransferase: Mboo_1752, Mboo_0253; UDP-N-acetylglucosamine diphosphorylase / glucose-1-phosphate thymidylyltransferase / UDP-N-acetylgalactosamine diphosphorylase / glucosamine-1-phosphate N-acetyltransferase / galactosamine-1-phosphate N-acetyltransferase: Mboo_0254.
2) dTDP-glucose => dTDP-4-oxo-6-deoxy-D-glucose. dTDP-glucose <=> dTDP-4-oxo-6-deoxy-D-glucose + H2O (R06513, EC 4.2.1.46). Catalysed by dTDP-glucose 4,6-dehydratase: Mboo_1749.
3) dTDP-4-oxo-6-deoxy-D-glucose <=> dTDP-4-dehydro-beta-L-rhamnose (R06514, EC 5.1.3.13). Catalysed by dTDP-4-dehydrorhamnose 3,5-epimerase: Mboo_1751.
4) dTDP-4-dehydro-beta-L-rhamnose => dTDP-L-rhamnose. dTDP-L-rhamnose + NADP+ <=> dTDP-4-dehydro-beta-L-rhamnose + NADPH + H+ (R02777, EC 1.1.1.133). Catalysed by dTDP-4-dehydrorhamnose reductase: Mboo_1750.

Further reactions:
D-Glucose 1-phosphate <=> D-Glucose 6-phosphate (R08639, EC 5.4.2.2). Catalysed by phosphomannomutase / phosphoglucomutase: Mboo_0714.
1D-myo-Inositol 3-phosphate => myo-Inositol. 1D-myo-Inositol 3-phosphate + H2O <=> myo-Inositol + Orthophosphate (R01187, EC 3.1.3.25). Catalysed by myo-inositol-1(or 4)-monophosphatase: Mboo_1351.

Compounds on the reference map, across all species:
D-Glucose; D-Glucose 6-phosphate; D-Glucose 1-phosphate; myo-Inositol; Streptomycin; dTDP-4-dehydro-beta-L-rhamnose; 2,4,6/3,5-Pentahydroxycyclohexanone; dTDP-glucose; Streptidine 6-phosphate; Streptomycin 6-phosphate; 1-Amino-1-deoxy-scyllo-inositol; Dihydrostreptomycin 6-phosphate; 1-Amino-1-deoxy-scyllo-inositol 4-phosphate; 1-Guanidino-1-deoxy-scyllo-inositol 4-phosphate; 1D-1-Guanidino-3-amino-1,3-dideoxy-scyllo-inositol; dTDP-L-rhamnose; dTDP-L-dihydrostreptose; 1D-myo-Inositol 3-phosphate; 1-Guanidino-1-deoxy-scyllo-inositol; 1D-1-Guanidino-1-deoxy-3-dehydro-scyllo-inositol; O-(1->4)-alpha-L-Dihydrostreptosyl-streptidine 6-phosphate; NDP-N-methyl-L-glucosamine; N1-Amidinostreptamine 6-phosphate; dTDP-4-oxo-6-deoxy-D-glucose

Modules complete in this genome:
dTDP-L-Rha biosynthesis, Glc-1P => dTDP-L-Rha (M00793)

Related pathways:
Polyketide sugar unit biosynthesis
